A KEGG organism pathway
Organism: Clostridium beijerinckii NCIMB 8052 (Prokaryotes > Bacteria > Clostridia > Clostridium)
Genes are placed on KEGG's reference pathway by orthology. The organism may not use every step.

Interactions and regulation (reference wiring, genes placed by orthology)
Key: -> activation, -| inhibition, => induced expression, =| repressed expression, --- binding, -+- dissociation, ..> indirect effect, -/- lost interaction, ... state change.
Vancomycin is linked to Cbei_4102 [vanSB] group (Cbei_4102 [vanSB], Cbei_1732 [vanSB], Cbei_2399 [vanSB], Cbei_2250 [vanSC]) (relation type not given)
Cbei_4102 [vanSB] group -> Cbei_3775 [vanRC] group (Cbei_3775 [vanRC], Cbei_2117 [vanRC], Cbei_2249 [vanRC], Cbei_0589 [vanRC]) (phosphorylation)
Cbei_3775 [vanRC] group => Cbei_3664 [vanY]

Genes
Cbei_4102: integral membrane sensor signal transduction histidine kinase [K18345; EC 2.7.13.3]
Cbei_1732: integral membrane sensor signal transduction histidine kinase [K18345; EC 2.7.13.3]
Cbei_2399: integral membrane sensor signal transduction histidine kinase [K18345; EC 2.7.13.3]
Cbei_2250: histidine kinase [K18350; EC 2.7.13.3]
Cbei_3775: two component transcriptional regulator, winged helix family [K18349]
Cbei_2117: two component transcriptional regulator, winged helix family [K18349]
Cbei_2249: two component transcriptional regulator, winged helix family [K18349]
Cbei_0589: two component transcriptional regulator, winged helix family [K18349]
Cbei_0581: D-alanine--D-alanine ligase [K01921; EC 6.3.2.4]
Cbei_4113: alanine racemase [K01775; EC 5.1.1.1]
Cbei_2758: alanine racemase [K01775; EC 5.1.1.1]
Cbei_1581: UDP-N-acetylmuramoylalanyl-D-glutamyl-2,6-diaminopimelate--D-alanyl-D-alanyl ligase [K01929; EC 6.3.2.10]
Cbei_1582: phospho-N-acetylmuramoyl-pentapeptide-transferase [K01000; EC 2.7.8.13]
Cbei_4320: UDP-N-acetylglucosamine--N-acetylmuramyl-(pentapeptide) pyrophosphoryl-undecaprenol N-acetylglucosamine transferase [K02563; EC 2.4.1.227]
Cbei_3664: peptidase M15B and M15C, D,D-carboxypeptidase VanY/endolysin [K07260; EC 3.4.17.14]

Name of this pathway: Vancomycin resistance - Clostridium beijerinckii NCIMB 8052
KEGG pathway cbe01502
Class: Human Diseases > Drug resistance: antimicrobial

Vancomycin (VCM) is a glycopeptide antibiotic agent that inhibits the synthesis of peptidolgycan in the production of bacterial cell walls. It is active in most Gram-positive bacteria and acts by binding to the D-Ala-D-Ala C-terminus of pentapeptide, thus blocking the addition of subunits to the peptidoglycan backbone. The resistance to VCM was first described among enterococci in the late 1980s in Europe. Subsequently, vancomycin-resistant enteococci (VRE) have been observed in many countries. The genes encoding resistance are carried on plasmids that can tranfer themselves from cell to cell and on tranponsons that can jump from plamids to the chromosome. Up to now, at least six resistance operon types are characterized, namely VanA, VanB, VanC, VanD, VanE and VanG. The VanA and VanB operons are detected on plasmids or in the chromosome, whereas the rest are found in the chromosome. In addition, Streptomyces, which is non-pathogenic, non-glycopeptide-producing actinomycete, also shows high-level resistance to VCM. In Streptomyces, novel genes (vanK and vanJ) are characterized with no counterparts found in the resistance clusters of pathogenic bacteria. The expression of vancomycin resistance pathway is induced by the VanS-VanR two component system, and D-Ala-D-Lac or D-Ala-D-Ser dipsipeptides are formed in place of D-Ala-D-Ala dipeptide. Thus, VCM cannot bind to pentadepsipeptide[D-Lac] or pentadepsipeptide[D-Ser]. The D-Ala-D-Lac variation shows high levels of resistance to VCM, especially in VanA type, wheras the D-Ala-D-Ser variation shows low levels of resistance. The modified pepidoglycan can interact with cross-linking enzymes (PBPs), thus cell wall is successfully formed.
